# Neomycin, kanamycin and gentamicin biosynthesis - Corvus cornix (hooded crow)
KEGG pathway ccw00524
Organism: Corvus cornix (hooded crow) (Eukaryotes > Animals > Birds > Passeriformes)
The steps and any description are KEGG's general ones. This genome's genes are matched to them by orthology.
Class: Metabolism > Biosynthesis of other secondary metabolites

Reactions
* D-Glucose => D-Glucose 6-phosphate. ATP + D-Glucose <=> ADP + D-Glucose 6-phosphate (R00299, EC 2.7.1.1, 2.7.1.2). Catalysed by hexokinase: HK1 (104690144), 104690146, HK3 (104689523), 104683168; glucokinase: GCK (104683184).

Compounds on the reference map, across all species
L-Glutamate; UDP-glucose; D-Glucose; UDP-N-acetyl-alpha-D-glucosamine; D-Glucose 6-phosphate; Acyl-carrier protein; Tobramycin; Kanamycin B; Paromomycin; Gentamicin C1a; Neamine; Apramycin; Neomycin B; Paromamine; Ribostamycin; Kanamycin A; Kanamycin C; Gentamicin A; Gentamicin C2; 2-Deoxystreptamine; Gentamicin C1; UDP-3-ketoglucose; UDP-kanosamine; Neomycin C; 2-Deoxy-scyllo-inosose; 2-Deoxy-scyllo-inosamine; 3-Amino-2,3-dideoxy-scyllo-inosose; 2'-N-Acetylparomamine; 6'-Dehydro-6'-oxoparomamine; Xylostasin; Butirosin A; Butirosin B; 2'''-N-Acetyl-6'''-deamino-6'''-hydroxyneomycin C; 6'''-Deamino-6'''-hydroxyneomycin C; 6'''-Deamino-6'''-oxoneomycin C; Gentamicin A2; Gentamicin X2; Antibiotic G-418; Antibiotic JI-20A; Antibiotic JI-20B; Gentamicin C2b; Lividomycin A; Paromomycin II; Oxyapramycin; Nebramycin factor 4; Nebramycin 5'; 5-Ribosylparomamine; Lividomycin B; 5''-Phosphoribostamycin; gamma-L-Glutamyl-butirosin B; gamma-L-Glutamyl-[acp]; 4-Aminobutyryl-[acp]; 4-(gamma-L-Glutamylamino)butanoyl-[acp]; 4-(gamma-L-Glutamylamino)-(2S)-2-hydroxybutanoyl-[acp]; 2'-Deamino-2'-hydroxyneamine; 2'-Deamino-2'-hydroxy-6'-dehydroparomamine; 2'-Deamino-2'-hydroxyparomamine; 2'-Dehydrokanamycin A; Kanamycin X; 6''-O-Carbamoylkanamycin A; 3''-Oxoribostamycin; 6'-Oxokanamycin X; 6'-Oxokanamycin C; Kanamycin D; 3''-Deamino-3''-hydroxykanamycin B; Lividamine; 6'-Oxolividamine; 4'-Oxolividamine; 4'-Oxonebramine; Nebramine; 5''-Phosphoribosylparomamine; 2'''-N-Acetyl-6'''-deamino-6'''-hydroxyparomomycin II; 6'''-Deamino-6'''-hydroxyparomomycin II; 6'''-Deamino-6'''-oxoparomomycin II; 5'''-epi-Lividomycin B; 3''-Oxogentamicin A2; 3''-Amino-3''-deoxygentamicin A2; 6'-Oxogentamicin X2; 6'-Oxo-G418; Antibiotic JI-20Ba; Gentamicin C2a

Related pathways
* Amino sugar and nucleotide sugar metabolism
